CTP biosynthesis via de novo pathway in Streptomyces griseoflavus Tu4000

Class: Pyrimidine metabolism. Proteins placed by automatic annotation (unreviewed entries).

Sub-pathway: UDP from UMP (UMPK route)
Step 1 of 1: UMP kinase (EC 2.7.4.22). Genes: pyrH (SSRG_01641, D9XXH5)
  UMP + ATP = UDP + ADP [RHEA:24400]

Sub-pathway: CTP from UDP
Step 2 of 2: CTP synthase (glutamine hydrolyzing) (EC 6.3.4.2). Genes: pyrG (SSRG_04948, D9XS47)
  UTP + L-glutamine + ATP + H2O = CTP + L-glutamate + ADP + phosphate + 2 H(+) [RHEA:26426]
  L-glutamine + H2O = L-glutamate + NH4(+) [RHEA:15889]
  UTP + NH4(+) + ATP = CTP + ADP + phosphate + 2 H(+) [RHEA:16597]
